FMN biosynthesis in Campylobacter aviculae

Class: Cofactor biosynthesis. Proteins placed by automatic annotation (unreviewed entries).

Sub-pathway: FMN from riboflavin (ATP route)
Step 1 of 1: riboflavin kinase (EC 2.7.1.26); FAD synthase (EC 2.7.7.2). Genes: CQA76_02355 (A0A4U7BLA2)
  riboflavin + ATP = FMN + ADP + H(+) [RHEA:14357]
  FMN + ATP + H(+) = FAD + diphosphate [RHEA:17237]
